# Amino acid metabolism > degradation > gamma-aminobutyrate (GABA)

Organism: Eragrostis curvula
Source: MapMan bin assignment (PLAZA 5.0)

Amino acid metabolism > degradation > gamma-aminobutyrate (GABA) > gamma-aminobutyric acid pyruvate transaminase (2):
EJB05_09698, EJB05_39305

Amino acid metabolism > degradation > gamma-aminobutyrate (GABA) > gamma-hydroxybutyrate formation (3):
EJB05_21239, EJB05_21213, EJB05_16040

Identifier: 4.2.2
Parent bin: Amino acid metabolism > degradation
Child terms with annotated genes: Amino acid metabolism > degradation > gamma-aminobutyrate (GABA) > gamma-aminobutyric acid pyruvate transaminase (2); Amino acid metabolism > degradation > gamma-aminobutyrate (GABA) > gamma-hydroxybutyrate formation (3)
